# DNA damage response > nucleotide excision repair (NER) > multi-functional TFIIh complex > core module > subunit TFB4

Organism: Saccharum spontaneum
Source: MapMan bin assignment (PLAZA 5.0)

Genes assigned to this bin (2):
- Sspon.04G0019460-1A
- Sspon.04G0019460-3D

Identifier: 14.6.3.2.6
Parent bin: DNA damage response > nucleotide excision repair (NER) > multi-functional TFIIh complex > core module
